A KEGG organism pathway
Organism: Lentzea guizhouensis (Prokaryotes > Bacteria > Actinomycetota > Lentzea)
The steps and any description are KEGG's general ones. This genome's genes are matched to them by orthology.

Genes
- BBK82_20645: undecaprenyl-phosphate alpha-N-acetylglucosaminyl 1-phosphate transferase [K02851; EC 2.7.8.33, 2.7.8.35]

The pathway described above: O-Antigen repeat unit biosynthesis - Lentzea guizhouensis
KEGG pathway led00542
Class: Metabolism > Glycan biosynthesis and metabolism

O-antigen is a repetitive glycan polymer synthesized as the most variable part in the lipopolysaccharide (LPS) biosynthesis (map00541). Structural diversity of O-antigen repeat units results from genetic diversity as summarized here for completely sequenced Escherichia coli genomes, many of which are for pathogenic strains.
